Organism: Mesobacillus foraminis. Proteins placed by automatic annotation (unreviewed entries).

Other members. Genes: EV146_108328 (A0A4R2BDB6)

Pathway: L-arabinan degradation (glycan metabolism) in Mesobacillus foraminis.
